Methylglyoxal degradation in Komagataella phaffii CBS 7435

Class: Secondary metabolite metabolism. Proteins placed by automatic annotation (unreviewed entries).

Sub-pathway: (R)-lactate from methylglyoxal
Step 1 of 2: lactoylglutathione lyase (EC 4.4.1.5). Genes: GLO1 (PP7435_Chr4-0109, F2QY07)
  (R)-S-lactoylglutathione = methylglyoxal + glutathione [RHEA:19069]
Step 2 of 2: hydroxyacylglutathione hydrolase (EC 3.1.2.6). Genes: GLO2 (PP7435_Chr3-0409, A0A1G4KQA9)
  an S-(2-hydroxyacyl)glutathione + H2O = a 2-hydroxy carboxylate + glutathione + H(+) [RHEA:21864]
